A KEGG organism pathway
Organism: Dipodomys merriami (Merriam's kangaroo rat) (Eukaryotes > Animals > Mammals > Rodents)
Derived from the reference map by orthology, which does not show that the pathway is active here.
Only part of this genome's gene assignments is listed here.

[Interactions and regulation (reference wiring, genes placed by orthology)]
Csf1 activates Csf1r.
Csf1r indirectly activates Grb2 and Pik3r3 group (Pik3r3, Pik3r2, Pik3r1, Pik3ca, Pik3cb, Pik3cd, 138827160 [PIK3CA_B_D]).
Grb2 indirectly activates Mapk1/138841723 [ERK].
Pik3r3 group indirectly activates Akt3/138811222 [AKT].
Ifng activates Ifngr1/Ifngr2.
Ifngr1/Ifngr2 indirectly activates Stat1.
Stat1 indirectly inhibits Traf6/Traf2.
Traf6/Traf2 activates the complex of Map3k7 + Tab1/Tab2.
Traf6/Traf2 binds Lck/Fyn and Gab2.
Traf6/Traf2 indirectly activates Rac1 and Map3k14.
Lck/Fyn indirectly activates Pik3r3 group.
Map3k14 activates Chuk by phosphorylation.
Chuk activates Nfkb2 by phosphorylation.
Nfkb2 induces expression of Nfatc1 and Ifnb1.
Rac1 activates Nox1 group (Nox1, Ncf2, Ncf1, Ncf4, 138823818 [NCF4]).
Il1a/Il1b activates Il1r1.
Il1r1 indirectly activates Traf6/Traf2.
Cyld inhibits Traf6/Traf2.
Cyld binds Sqstm1.
Sqstm1 binds Traf6/Traf2.
Tnf activates Tnfrsf1a.
Tnfrsf1a activates Traf6/Traf2.
Tgfb2/138811181 [TGFB1]/138812781 [TGFB1] activates Tgfbr1/Tgfbr2.
Tnfrsf11b inhibits Tnfsf11.
Tnfsf11 activates Tnfrsf11a.
Tnfrsf11a activates Traf6/Traf2.
Tnfrsf11a indirectly activates Btk/Tec.
Tnfrsf11a indirectly activates Fcgr1a group (Fcgr1a, 138827300 [FCGR1A], 138812110 [FCGR2A], 138812200 [FCGR2B], 138812202 [FCGR3]) and Tyrobp by phosphorylation.
Btk/Tec binds 138830110 [BLNK].
Fhl2 inhibits Traf6/Traf2.
Map3k7 indirectly activates Map2k1, Map2k6 and Map2k7 by phosphorylation.
Map3k7 activates Ikbkb by phosphorylation.
Ikbkb phosphorylates Nfkbia.
Nfkbia dissociates from Nfkb1/138818806 [RELA].
Nfkb1/138818806 [RELA] induces expression of Nfatc1 and Ifnb1.
Map2k6 activates Mapk12/Mapk13/Mapk14 by phosphorylation.
Mapk12/Mapk13/Mapk14 activates Fos group (Fos, Jun, Jund, 138818578 [FOSL1]) by phosphorylation.
Fos group induces expression of Nfatc1, Ifnb1, 138821504 [CTSK], Acp5, Calcr and Itgb3.
Map2k7 activates Mapk9/Mapk10/Mapk8 by phosphorylation.
Mapk9/Mapk10/Mapk8 activates Fos group by phosphorylation.
The complex of 138812684 [LILR] + Fcgr1a group binds Syk.
Syk activates 138830110 [BLNK] by phosphorylation.
The complex of Trem2 + Tyrobp binds Syk.
Hydrogen peroxide indirectly activates Mapk12/Mapk13/Mapk14 and Mapk9/Mapk10/Mapk8.
Ppp3cc group (Ppp3cc, Ppp3cb, Ppp3ca, Ppp3r1, Ppp3r2) activates Nfatc1 by dephosphorylation.
Nfatc1 induces expression of 138821504 [CTSK], Acp5, Calcr and Itgb3.
Ifnb1 activates Ifnar1/Ifnar2.
Ifnar1/Ifnar2 binds Tyk2.
Tyk2 activates Stat1/Stat2 by phosphorylation.
Stat1/Stat2 binds Irf9.
Irf9 indirectly inhibits Fos.
Socs1/Socs3 binds Tyk2.
Camk4 activates Creb1 by phosphorylation.
Creb1 induces expression of 138821504 [CTSK], Acp5, Calcr, Itgb3 and Fos.

[Genes]
Pik3ca (138806468): phosphatidylinositol-4,5-bisphosphate 3-kinase catalytic subunit alpha/beta/delta [K00922; EC 2.7.1.153]
Pik3cb (138816015): phosphatidylinositol-4,5-bisphosphate 3-kinase catalytic subunit alpha/beta/delta [K00922; EC 2.7.1.153]
138827160: phosphatidylinositol-4,5-bisphosphate 3-kinase catalytic subunit alpha/beta/delta [K00922; EC 2.7.1.153]
Pik3cd (138838149): phosphatidylinositol-4,5-bisphosphate 3-kinase catalytic subunit alpha/beta/delta [K00922; EC 2.7.1.153]
138821504: cathepsin K [K01371; EC 3.4.22.38]
Nfkb1 (138826947): nuclear factor NF-kappa-B p105 subunit [K02580]
Pik3r3 (138803392): phosphoinositide-3-kinase regulatory subunit alpha/beta/delta [K02649]
Pik3r2 (138817677): phosphoinositide-3-kinase regulatory subunit alpha/beta/delta [K02649]
Pik3r1 (138832963): phosphoinositide-3-kinase regulatory subunit alpha/beta/delta [K02649]
Tnf (138827774): (RefSeq) tumor necrosis factor [K03156]
Tnfrsf1a (138815608): (RefSeq) tumor necrosis factor receptor superfamily member 1A [K03158]
Traf2 (138822326): TNF receptor-associated factor 2 [K03173; EC 2.3.2.27]
Traf6 (138833973): TNF receptor-associated factor 6 [K03175; EC 2.3.2.27]
Ppp3cc (138823349): serine/threonine-protein phosphatase 2B catalytic subunit [K04348; EC 3.1.3.16]
Ppp3cb (138825902): serine/threonine-protein phosphatase 2B catalytic subunit [K04348; EC 3.1.3.16]
Ppp3ca (138826939): serine/threonine-protein phosphatase 2B catalytic subunit [K04348; EC 3.1.3.16]
Grb2 (138807343): growth factor receptor-bound protein 2 [K04364]
Map2k1 (138808865): mitogen-activated protein kinase kinase 1 [K04368; EC 2.7.12.2]
Mapk1 (138808266): mitogen-activated protein kinase 1 [K04371; EC 2.7.11.24]
138841723: mitogen-activated protein kinase 3 [K04371; EC 2.7.11.24]
Fos (138832169): proto-oncogene protein c-fos [K04379]
Il1a (138821222): (RefSeq) interleukin-1 alpha isoform X1 [K04383]
Il1r1 (138804325): (RefSeq) interleukin-1 receptor type 1 isoform X1 [K04386]
Tgfbr2 (138816606): TGF-beta receptor type-2 [K04388; EC 2.7.11.30]
Rac1 (138834790): Ras-related C3 botulinum toxin substrate 1 [K04392]
Tab1 (138811759): TAK1-binding protein 1 [K04403]
Tab2 (138819290): TAK1-binding protein 2 [K04404]
Map3k7 (138819394): mitogen-activated protein kinase kinase kinase 7 [K04427; EC 2.7.11.25]
Map2k7 (138813871): mitogen-activated protein kinase kinase 7 [K04431; EC 2.7.12.2]
Map2k6 (138807415): mitogen-activated protein kinase kinase 6 [K04433; EC 2.7.12.2]
Mapk9 (138807956): mitogen-activated protein kinase 8/9/10 (c-Jun N-terminal kinase) [K04440; EC 2.7.11.24]
Mapk10 (138820600): mitogen-activated protein kinase 8/9/10 (c-Jun N-terminal kinase) [K04440; EC 2.7.11.24]
Mapk8 (138825964): mitogen-activated protein kinase 8/9/10 (c-Jun N-terminal kinase) [K04440; EC 2.7.11.24]
Mapk12 (138811934): p38 MAP kinase [K04441; EC 2.7.11.24]
Mapk13 (138828128): p38 MAP kinase [K04441; EC 2.7.11.24]
Mapk14 (138828129): p38 MAP kinase [K04441; EC 2.7.11.24]
Nfatc1 (138839188): nuclear factor of activated T-cells, cytoplasmic 1 [K04446]
Jun (138803313): transcription factor AP-1 [K04448]
Jund (138817629): transcription factor jun-D [K04449]
138811222: RAC-beta serine/threonine-protein kinase [K04456; EC 2.7.11.1]
Akt3 (138841229): RAC-gamma serine/threonine-protein kinase isoform X1 [K04456; EC 2.7.11.1]
Map3k14 (138830953): mitogen-activated protein kinase kinase kinase 14 [K04466; EC 2.7.11.25]
Chuk (138809011): inhibitor of nuclear factor kappa-B kinase subunit alpha [K04467; EC 2.7.11.10]
Nfkb2 (138808427): nuclear factor of kappa light polypeptide gene enhancer in B-cells 2 [K04469]
138818578: fos-related antigen 1 [K04502]
Il1b (138821217): (RefSeq) interleukin-1 beta [K04519]
Calcr (138810093): calcitonin receptor [K04576]
Tgfbr1 (138819231): TGF-beta receptor type-1 [K04674; EC 2.7.11.30]
Ifng (138837762): (RefSeq) interferon gamma [K04687]
Irf9 (138829466): interferon regulatory factor 9 [K04693]
Socs1 (138814533): suppressor of cytokine signaling 1 [K04694]
Socs3 (138807282): suppressor of cytokine signaling 3 [K04696]
Nfkbia (138830337): NF-kappa-B inhibitor alpha [K04734]
138818806: transcription factor p65 isoform X1 [K04735]
138816317: inositol 1,4,5-triphosphate receptor type 1 [K04958]
Itpr1 (138824767): inositol 1,4,5-triphosphate receptor type 1 [K04958]
Itpr2 (138819987): inositol 1,4,5-triphosphate receptor type 2 [K04959]
Csf1r (138837497): macrophage colony-stimulating factor 1 receptor [K05090; EC 2.7.10.1]
Ifnar1 (138832492): (RefSeq) interferon alpha\/beta receptor 1 [K05130]
Ifnar2 (138832490): (RefSeq) interferon alpha\/beta receptor 2 isoform X1 [K05131]
Ifngr1 (138819391): (RefSeq) interferon gamma receptor 1 [K05132]
Ifngr2 (138832493): (RefSeq) interferon gamma receptor 2 [K05133]
Tnfrsf11a (138831807): (RefSeq) tumor necrosis factor receptor superfamily member 11A [K05147]
Tnfrsf11b (138806320): (RefSeq) tumor necrosis factor receptor superfamily member 11B [K05148]
Ifnb1 (138816942): (RefSeq) interferon beta [K05415]
Csf1 (138816478): (RefSeq) macrophage colony-stimulating factor 1 isoform X1 [K05453]
Tnfsf11 (138830316): (RefSeq) tumor necrosis factor ligand superfamily member 11 [K05473]
Fyn (138828669): tyrosine-protein kinase Fyn [K05703; EC 2.7.10.2]
138840927: sarcoplasmic/endoplasmic reticulum calcium ATPase 2 [K05853; EC 7.2.2.10]
Syk (138834702): spleen tyrosine kinase [K05855; EC 2.7.10.2]
Lck (138818076): lymphocyte cell-specific protein tyrosine kinase [K05856; EC 2.7.10.2]
Camk4 (138837350): calcium/calmodulin-dependent protein kinase IV [K05869; EC 2.7.11.17]
Creb1 (138824599): cyclic AMP-responsive element-binding protein 1 [K05870]
Ppp3r1 (138815237): serine/threonine-protein phosphatase 2B regulatory subunit [K06268]
Ppp3r2 (138819456): serine/threonine-protein phosphatase 2B regulatory subunit [K06268]
138812202: low affinity immunoglobulin gamma Fc receptor III [K06463]
138812110: low affinity immunoglobulin gamma Fc receptor II-a [K06472]
Itgb3 (138830854): integrin beta 3 [K06493]
138827300: high affinity immunoglobulin gamma Fc receptor I [K06498]
Fcgr1a (138827451): high affinity immunoglobulin gamma Fc receptor I [K06498]
138812684: leukocyte immunoglobulin-like receptor [K06512]
Ikbkb (138823137): inhibitor of nuclear factor kappa-B kinase subunit beta [K07209; EC 2.7.11.10]
Ikbkg (138839958): inhibitor of nuclear factor kappa-B kinase subunit gamma [K07210]
Tec (138821077): tyrosine-protein kinase Tec [K07364; EC 2.7.10.2]
Btk (138840184): Bruton agammaglobulinemia tyrosine kinase [K07370; EC 2.7.10.2]
138830110: B-cell linker protein [K07371]
Tyrobp (138811334): TYRO protein tyrosine kinase binding protein [K07992]
Nox1 (138840192): NADPH oxidase 1 [K08008]
Ncf2 (138835762): neutrophil cytosolic factor 2 [K08010]
Ncf1 (138836903): neutrophil cytosolic factor 1 [K08011]
Ncf4 (138811914): neutrophil cytosolic factor 4 [K08012]
138823818: neutrophil cytosolic factor 4 [K08012]
Gab2 (138836358): GRB2-associated-binding protein 2 [K08091]
Cyld (138820234): ubiquitin carboxyl-terminal hydrolase CYLD [K08601; EC 3.4.19.12]
Spi1 (138833915): transcription factor PU.1 [K09438]
Mitf (138824747): microphthalmia-associated transcription factor [K09455]
Tyk2 (138813819): non-receptor tyrosine-protein kinase TYK2 [K11219; EC 2.7.10.2]
Stat1 (138809208): signal transducer and activator of transcription 1 [K11220]
Stat2 (138842076): signal transducer and activator of transcription 2 [K11221]
138812200: low affinity immunoglobulin gamma Fc receptor II-b [K12560]
138811181: transforming growth factor beta-1 proprotein isoform X1 [K13375]
138812781: transforming growth factor beta-1 proprotein isoform X1 [K13375]
Tgfb2 (138841041): (RefSeq) transforming growth factor beta-2 proprotein isoform X1 [K13376]
Trem2 (138827746): triggering receptor expressed on myeloid cells 2 [K14378]
Acp5 (138813776): tartrate-resistant acid phosphatase type 5 [K14379; EC 3.1.3.2]
Fhl2 (138804335): four and a half LIM domains protein 2 [K14380]
Sqstm1 (138807950): sequestosome 1 [K14381]
Nfatc2 (138805282): nuclear factor of activated T-cells, cytoplasmic 2 [K17332]
Tmem64 (138805843): transmembrane protein 64 [K26770]

Name of this pathway: Osteoclast differentiation - Dipodomys merriami (Merriam's kangaroo rat)
KEGG pathway dmer04380
Class: Organismal Systems > Development and regeneration
